Organism: Oryza meridionalis

Inferred computationally, by protein orthology, from the curated rice pathway; names of forms and residue numbers follow that pathway's proteins.

Steps (the source gives no order; links and order are inferred where one step's product is used by another):

(1) DWARF3 (D3) [nucleoplasm]->D53/D3 complex [nucleoplasm]
Inputs: OMERI06G04150 + OMERI11G00310
Outputs: D53/D3 complex
Compartment: nucleoplasm
Where:
  D53/D3 complex = complex of OMERI06G04150, OMERI11G00310
Follows, from another pathway: Expression of DWARF3
Next: step 2

(2) Formation of D53 repressor complex
Inputs: D53/D3 complex + TPL/TPR
Outputs: D3/D53/TPR:TPL complex
Compartment: nucleoplasm
Where:
  TPL/TPR = any of OMERI01G09700, OMERI08G03930, OMERI03G10250
  D3/D53/TPR:TPL complex = complex of TPL/TPR, D53/D3 complex

(3) Strigolactone (SL) binds to its receptor D14
Inputs: OMERI03G07240 + strigolactone
Outputs: Strigolactone D14 complex
Compartment: nucleoplasm
Where:
  Strigolactone D14 complex = complex of strigolactone, OMERI03G07240

(4) proteosome mediated degradation of D53
Inputs: D53/Ubiquitination complex
Outputs: proteosome mediated degraded D53
Compartment: nucleoplasm
Where:
  D53/Ubiquitination complex = complex of OMERI06G04150, OMERI11G00310, Ubiquitination complex, Ghost homologue of E2

Members (sub-pathways included) (11): OMERI01G09700, OMERI01G18440, OMERI01G27750, OMERI02G10380, OMERI03G07240, OMERI03G10250, OMERI04G17310, OMERI06G04150, OMERI08G03930, OMERI11G00310, OMERI11G14820

Name of the pathway: Strigolactone signaling
Plant Reactome R-OME-5654828; GO: response to strigolactone (GO:1902347)

Parent pathway: Hormone signaling, transport, and metabolism; Shoot gravitropism: development, growth, and architecture of shoot in response to gravity
Sub-pathways:
- Strigolactone biosynthesis